Fatty acid beta-oxidation in Kluyveromyces lactis NRRL Y-1140

Class: Lipid metabolism. Proteins placed by automatic annotation (unreviewed entries).

Other members. Genes: KLLA0_E13817g (Q6CNB5)
